D-ribose degradation in Pseudomonas fildesensis

Class: Carbohydrate metabolism. Proteins placed by automatic annotation (unreviewed entries).

Sub-pathway: D-ribose 5-phosphate from beta-D-ribopyranose
Step 1 of 2: D-ribose pyranase (EC 5.4.99.62). Genes: rbsD (ACR52_00230, A0A0J8G8A9)
  beta-D-ribopyranose = beta-D-ribofuranose [RHEA:25432]
Step 2 of 2: ribokinase (EC 2.7.1.15). Genes: rbsK (ACR52_00225, A0A0J8G8L4)
  D-ribose + ATP = D-ribose 5-phosphate + ADP + H(+) [RHEA:13697]
